Pathway: Vancomycin resistance - Rhizobium brockwellii
KEGG pathway rbw01502
Organism: Rhizobium brockwellii (Prokaryotes > Bacteria > Alphaproteobacteria > Rhizobium)
Projected from a reference pathway through KEGG orthologs, so not all of it need apply to this organism.
Class: Human Diseases > Drug resistance: antimicrobial

Vancomycin (VCM) is a glycopeptide antibiotic agent that inhibits the synthesis of peptidolgycan in the production of bacterial cell walls. It is active in most Gram-positive bacteria and acts by binding to the D-Ala-D-Ala C-terminus of pentapeptide, thus blocking the addition of subunits to the peptidoglycan backbone. The resistance to VCM was first described among enterococci in the late 1980s in Europe. Subsequently, vancomycin-resistant enteococci (VRE) have been observed in many countries. The genes encoding resistance are carried on plasmids that can tranfer themselves from cell to cell and on tranponsons that can jump from plamids to the chromosome. Up to now, at least six resistance operon types are characterized, namely VanA, VanB, VanC, VanD, VanE and VanG. The VanA and VanB operons are detected on plasmids or in the chromosome, whereas the rest are found in the chromosome. In addition, Streptomyces, which is non-pathogenic, non-glycopeptide-producing actinomycete, also shows high-level resistance to VCM. In Streptomyces, novel genes (vanK and vanJ) are characterized with no counterparts found in the resistance clusters of pathogenic bacteria. The expression of vancomycin resistance pathway is induced by the VanS-VanR two component system, and D-Ala-D-Lac or D-Ala-D-Ser dipsipeptides are formed in place of D-Ala-D-Ala dipeptide. Thus, VCM cannot bind to pentadepsipeptide[D-Lac] or pentadepsipeptide[D-Ser]. The D-Ala-D-Lac variation shows high levels of resistance to VCM, especially in VanA type, wheras the D-Ala-D-Ser variation shows low levels of resistance. The modified pepidoglycan can interact with cross-linking enzymes (PBPs), thus cell wall is successfully formed.

[Genes]
* RLCC275e_11955: D-alanine--D-alanine ligase [K01921; EC 6.3.2.4]
* RLCC275e_14380: D-alanine--D-alanine ligase [K01921; EC 6.3.2.4]
* alr (RLCC275e_06025): alanine racemase [K01775; EC 5.1.1.1]
* alr (RLCC275e_25330): alanine racemase [K01775; EC 5.1.1.1]
* RLCC275e_14430: UDP-N-acetylmuramoylalanyl-D-glutamyl-2,6-diaminopimelate--D-alanyl-D-alanine ligase [K01929; EC 6.3.2.10]
* RLCC275e_14425: phospho-N-acetylmuramoyl-pentapeptide-transferase [K01000; EC 2.7.8.13]
* murG (RLCC275e_14410): undecaprenyldiphospho-muramoylpentapeptide beta-N-acetylglucosaminyltransferase [K02563; EC 2.4.1.227]
